Osmoregulated periplasmic glucan (OPG) biosynthesis in Pseudomonas protegens Pf-5

Class: Glycan metabolism. Proteins placed by automatic annotation (unreviewed entries).

Other members. Genes: mdoG (PFL_0413, Q4KJM6)
